One subsystem of Gut microbiome atlas model msp_0794, a genome-scale metabolic model of Slackia isoflavoniconvertens (metagenomic species pangenome msp_0794): 13 reactions.
The model file names no subsystems; reactions are grouped by the subsystem or pathway that their identifiers have in BiGG, VMH, KEGG or MetaCyc, so a group may be only a fragment of its pathway.

1. rxn00735, EC 1.1.1.85
   NADH + CO2 + 2-Oxobutyrate <=> NAD + D-erythro-3-Methylmalate  (cytosol)

2. rxn02751
   H2O + Citraconate <=> D-erythro-3-Methylmalate  (cytosol)

3. L-Valine:pyruvate aminotransferase, EC 2.6.1.66
   Pyruvate + L-Valine <=> L-Alanine + 3-Methyl-2-oxobutanoate  (cytosol)

4. 3-Carboxy-3-hydroxy-4-methylpentanoate 3-methyl-2-oxobutanoate-lyase, EC 2.3.3.13, 4.1.3.12
   H2O + Acetyl-CoA + 3-Methyl-2-oxobutanoate => CoA + H+ + 2-Isopropylmalate  (cytosol)

5. 2-Isopropylmalate hydro-lyase, EC 4.2.1.33
   2-Isopropylmalate <=> H2O + 2-Isopropylmaleate  (cytosol)

6. 3-Isopropylmalate hydro-lyase, EC 4.2.1.33
   3-Isopropylmalate <=> H2O + 2-Isopropylmaleate  (cytosol)

7. (R)-2-Methylmalate hydro-lyase, EC 4.2.1.35
   D-Citramalate <=> H2O + Citraconate  (cytosol)

8. 3-Isopropylmalate:NAD+ oxidoreductase, EC 1.1.1.85
   NAD + 3-Isopropylmalate <=> NADH + H+ + 2-isopropyl-3-oxosuccinate  (cytosol)

9. (R)-2,3-Dihydroxy-3-methylbutanoate:NADP+ oxidoreductase, EC 1.1.1.86
   NADPH + H+ + 2-Oxo-3-hydroxyisovalerate => NADP + 2,3-Dihydroxy-isovalerate  (cytosol)

10. 2-aceto-2-hydroxybutanoate synthase, EC 4.1.3.18
   Pyruvate + H+ + 2-Oxobutyrate => CO2 + 2-Aceto-2-hydroxybutanoate  (cytosol)

11. (S)-2-Aceto-2-hydroxybutanoate:NADP+ oxidoreductase (isomerizing), EC 1.1.1.86, 5.4.99.3
   2-Aceto-2-hydroxybutanoate <=> (R)-3-Hydroxy-3-methyl-2-oxopentanoate  (cytosol)

12. (R)-2,3-Dihydroxy-3-methylpentanoate:NADP+ oxidoreductase, EC 1.1.1.86
   NADPH + H+ + (R)-3-Hydroxy-3-methyl-2-oxopentanoate => NADP + 2,3-Dihydroxy-3-methylvalerate  (cytosol)

13. (R)-2,3-Dihydroxy-3-methylpentanoate hydro-lyase, EC 4.2.1.9
   2,3-Dihydroxy-3-methylvalerate => H2O + 3MOP  (cytosol)

Subsystem: Valine, leucine and isoleucine biosynthesis